Lipoprotein biosynthesis (diacylglyceryl transfer) in Salinimonas iocasae

Class: Protein modification. Proteins placed by automatic annotation (unreviewed entries).

Member: phosphatidylglycerol--prolipoprotein diacylglyceryl transferase (EC 2.5.1.145). Genes: lgt (FBQ74_14705, A0A5B7YH14)
  L-cysteinyl-[prolipoprotein] + a 1,2-diacyl-sn-glycero-3-phospho-(1'-sn-glycerol) = an S-1,2-diacyl-sn-glyceryl-L-cysteinyl-[prolipoprotein] + sn-glycerol 1-phosphate + H(+) [RHEA:56712]
